# DNA damage response > DNA damage sensing and signalling

Organism: Solanum lycopersicum
Source: MapMan bin assignment (MapMan store resource 539)

DNA damage response > DNA damage sensing and signalling > ATM pathway (3):
- LOC101256382 (DNA repair protein RAD50)
- Solyc02g081520
- Solyc03g112950

DNA damage response > DNA damage sensing and signalling > ATR pathway (7):
Solyc08g076190, LOC101256634, LOC101262742, LOC101256914, Solyc03g117530, LOC101265192, LOC101259988

DNA damage response > DNA damage sensing and signalling > DNA damage response effector (SOG1) (2):
LOC101261180 LOC101265920

Identifier: 14.1
Parent bin: DNA damage response
Child terms with annotated genes: DNA damage response > DNA damage sensing and signalling > ATM pathway (3); DNA damage response > DNA damage sensing and signalling > ATR pathway (7); DNA damage response > DNA damage sensing and signalling > DNA damage response effector (SOG1) (2)
